Arginine and proline metabolism in Paenibacillus massiliensis 2301065 DSM 16942
Subsystem of EMBL GEMs Paenibacillus massiliensis 2301065 DSM 16942, a genome-scale metabolic model of Paenibacillus massiliensis 2301065 DSM 16942. It holds 29 reactions and 29 genes.
The model file names no subsystems; reactions are grouped by the subsystem or pathway that their identifiers have in BiGG, VMH, KEGG or MetaCyc, so a group may be only a fragment of its pathway.

- S-Adenosyl-L-methionine + H+ => S-Adenosylmethioninamine + CO2 in the cytosol. Adenosylmethionine decarboxylase (EC 4.1.1.50), encoded by WP_025680446.1.
- S-Adenosylmethioninamine + Putrescine => 5-Methylthioadenosine + H+ + Spermidine in the cytosol. Spermidine synthase (EC 2.5.1.16), encoded by WP_018888103.1.
- 5-Methylthioadenosine + H2O => 5-Methylthio-D-ribose + Adenine in the cytosol. Methylthioadenosine nucleosidase (EC 3.2.2.9), encoded by WP_018887518.1.
- 5-Methylthio-D-ribose + ATP => ADP + H+ + 5-Methylthio-5-deoxy-D-ribose 1-phosphate in the cytosol. 5-methylthioribose kinase (EC 2.7.1.100), encoded by WP_018886111.1.
- 5-Methylthio-5-deoxy-D-ribose 1-phosphate <=> 5-Methylthio-5-deoxy-D-ribulose 1-phosphate in the cytosol. 5-methylthioribose-1-phosphate isomerase (EC 5.3.1.23), encoded by WP_018886112.1.
- 5-Methylthio-5-deoxy-D-ribulose 1-phosphate => H2O + 2,3-diketo-5-methylthio-1-phosphopentane in the cytosol. 5-Methylthio-5-deoxy-D-ribulose 1-phosphate dehydratase (EC 4.2.1.109), encoded by WP_018886175.1.
- 2 ATP + L-Glutamine + H2O + Bicarbonate => 2 ADP + Carbamoyl phosphate + L-Glutamate + 2 H+ + Phosphate in the cytosol. Carbamoyl-phosphate synthase (glutamine-hydrolysing) (EC 6.3.5.5), encoded by WP_018886814.1 and WP_018886815.1.
- Carbamoyl phosphate + Ornithine <=> L-Citrulline + H+ + Phosphate in the cytosol. Ornithine carbamoyltransferase (EC 2.1.3.3), encoded by WP_018887628.1.
- L-Aspartate + ATP + L-Citrulline => AMP + N(omega)-(L-Arginino)succinate + H+ + Diphosphate in the cytosol. Argininosuccinate synthase (EC 6.3.4.5), encoded by WP_018887629.1.
- N(omega)-(L-Arginino)succinate <=> L-Arginine + Fumarate in the cytosol. Argininosuccinate lyase (EC 4.3.2.1), encoded by WP_018887630.1.
- L-Arginine + H+ => Agmatine + CO2 in the cytosol. Arginine decarboxylase (EC 4.1.1.19), encoded by WP_018887502.1.
- Acetyl-CoA + L-Glutamate => N-Acetyl-L-glutamate + CoA + H+ in the cytosol. N-acetylglutamate synthase (EC 2.3.1.1), encoded by WP_018887952.1 or WP_025678672.1.
- N-Acetyl-L-glutamate + ATP => N-Acetyl-L-glutamyl 5-phosphate + ADP in the cytosol. Acetylglutamate kinase (EC 2.7.2.8), encoded by WP_018887626.1.
- N-Acetyl-L-glutamate 5-semialdehyde + NADP+ + Phosphate <=> N-Acetyl-L-glutamyl 5-phosphate + H+ + NADPH in the cytosol. N-acetyl-g-glutamyl-phosphate reductase (EC 1.2.1.38), encoded by WP_018887624.1.
- N2-Acetyl-L-ornithine + 2-Oxoglutarate <=> N-Acetyl-L-glutamate 5-semialdehyde + L-Glutamate in the cytosol. Acetylornithine transaminase (EC 2.6.1.11), encoded by WP_018886502.1 or WP_018887627.1.
- ATP + L-Glutamate => ADP + L-Glutamate 5-phosphate in the cytosol. Glutamate 5-kinase (EC 2.7.2.11), encoded by WP_018886170.1.
- L-Glutamate 5-phosphate + H+ + NADPH => L-Glutamate 5-semialdehyde + NADP+ + Phosphate in the cytosol. Glutamate-5-semialdehyde dehydrogenase (EC 1.2.1.41), encoded by WP_018886171.1.
- L-Glutamate 5-semialdehyde => 1-Pyrroline-5-carboxylate + H+ + H2O in the cytosol. L-glutamate 5-semialdehyde dehydratase (spontaneous), spontaneous (no gene).
- 1-Pyrroline-5-carboxylate + 2 H2O + NAD+ => L-Glutamate + H+ + NADH in the cytosol. 1-pyrroline-5-carboxylate dehydrogenase (EC 1.5.1.12), encoded by WP_018884682.1.
- L-Glutamate + 2-keto-4-methylthiobutyrate => 2-Oxoglutarate + L-Methionine in the cytosol. 2-keto-4-methylthiobutyrate transamination (EC 2.6.1.5, 2.6.1.57), encoded by WP_018884594.1.
- 4-Aminobutanoate + 2-Oxoglutarate => L-Glutamate + Succinic semialdehyde in the cytosol. 4-aminobutyrate transaminase (EC 2.6.1.19), no gene assigned.
- H2O + NAD+ + Succinic semialdehyde => 2 H+ + NADH + Succinate in the cytosol. Succinate-semialdehyde dehydrogenase (NAD) (EC 1.2.1.24), encoded by WP_018883908.1.
- H2O + NADP+ + Succinic semialdehyde => 2 H+ + NADPH + Succinate in the cytosol. Succinate-semialdehyde dehydrogenase (NADP) (EC 1.2.1.79), encoded by WP_018883908.1.
- 2-Oxoglutarate + Ornithine => L-Glutamate + L-Glutamate 5-semialdehyde in the cytosol. Ornithine transaminase (EC 2.6.1.13), encoded by WP_018884683.1 or WP_018887692.1.
- 2-Oxoglutarate + Putrescine => 4-Aminobutanal + L-Glutamate in the cytosol. Putrescine Transaminase (EC 2.6.1.82), encoded by WP_018887692.1.
- 4-Aminobutanal + H2O + NAD+ => 4-Aminobutanoate + 2 H+ + NADH in the cytosol. Aminobutyraldehyde dehydrogenase (EC 1.2.1.3), no gene assigned.
- 1-Pyrroline-5-carboxylate + 2 H+ + NADPH => NADP+ + L-Proline in the cytosol. Pyrroline-5-carboxylate reductase (EC 1.5.1.2), encoded by WP_018886172.1 or WP_018887966.1.
- 1-Pyrroline-5-carboxylate + 2 H+ + NADH => NAD+ + L-Proline in the cytosol. Pyrroline-5-carboxylate reductase(nadh) (EC 1.5.99.8), encoded by WP_018887966.1.
- Ornithine => Ammonium + L-Proline in the cytosol. Ornithine cyclodeaminase (EC 4.3.1.12), encoded by WP_018887875.1 or WP_018888311.1.

Genes: WP_018887626.1, WP_018887952.1, WP_025678672.1, WP_018886502.1, WP_018887627.1, WP_025680446.1, WP_018887624.1, WP_018887502.1, WP_018887630.1, WP_018887629.1, WP_018886814.1, WP_018886815.1, WP_018886171.1, WP_018886170.1, WP_018886175.1, WP_018887518.1, WP_018886112.1, WP_018886111.1, WP_018887628.1, WP_018887875.1, WP_018888311.1, WP_018884683.1, WP_018887692.1, WP_018884682.1, WP_018886172.1, WP_018887966.1, WP_018888103.1, WP_018883908.1, WP_018884594.1